Organism: Salvia bowleyana
Source: MapMan bin assignment (PLAZA 5.0)

Genes assigned to this bin (1):
- SalBow7G0779

MapMan bin: Vesicle trafficking > endocytic trafficking > Retromer-mediated protein recycling > BLOC-1 regulatory complex > component BLOS2
Identifier: 22.4.2.4.2
Parent bin: Vesicle trafficking > endocytic trafficking > Retromer-mediated protein recycling > BLOC-1 regulatory complex
